MapMan bin: Vesicle trafficking > multi-pathway trafficking regulation > vesicle tethering > RAB-GTPase membrane association
Species: Spirodela polyrhiza
Database: MapMan bin assignment (MapMan store resource 545)
Identifier: 22.5.2.4
Parent bin: Vesicle trafficking > multi-pathway trafficking regulation > vesicle tethering
Child terms with annotated genes: Vesicle trafficking > multi-pathway trafficking regulation > vesicle tethering > RAB-GTPase membrane association > RAB-GTPase geranylgeranyltransferase (RGT) complex (3); Vesicle trafficking > multi-pathway trafficking regulation > vesicle tethering > RAB-GTPase membrane association > RAB-GTPase GDP-dissociation inhibitor (RAB-GDI) (3); Vesicle trafficking > multi-pathway trafficking regulation > vesicle tethering > RAB-GTPase membrane association > RAB-GDI displacement factor (GDF) activities (7)

Vesicle trafficking > multi-pathway trafficking regulation > vesicle tethering > RAB-GTPase membrane association > RAB-GTPase geranylgeranyltransferase (RGT) complex (3):
- spipo0g0001500
- spipo17g0004700
- spipo28g0008800

Vesicle trafficking > multi-pathway trafficking regulation > vesicle tethering > RAB-GTPase membrane association > RAB-GTPase GDP-dissociation inhibitor (RAB-GDI) (3):
spipo0g0168200 spipo11g0024800 spipo3g0113700

Vesicle trafficking > multi-pathway trafficking regulation > vesicle tethering > RAB-GTPase membrane association > RAB-GDI displacement factor (GDF) activities (7):
- spipo21g0025100
- spipo22g0028600
- spipo23g0011600
- spipo23g0042000
- spipo2g0058200
- spipo5g0027000
- spipo6g0074900
